(R)-pantothenate biosynthesis in Chryseobacterium cheonjiense

Class: Cofactor biosynthesis. Proteins placed by automatic annotation (unreviewed entries).

Sub-pathway: (R)-pantoate from 3-methyl-2-oxobutanoate
Step 1 of 2: 3-methyl-2-oxobutanoate hydroxymethyltransferase (EC 2.1.2.11). Genes: panB (HHL20_14390, A0A7Y0A8C0)
  (6R)-5,10-methylene-5,6,7,8-tetrahydrofolate + 3-methyl-2-oxobutanoate + H2O = 2-dehydropantoate + (6S)-5,6,7,8-tetrahydrofolate [RHEA:11824]

Sub-pathway: beta-alanine from L-aspartate
Step 1 of 1: aspartate 1-decarboxylase (EC 4.1.1.11). Genes: panD (HHL20_01175, A0A7Y0FH82)
  L-aspartate + H(+) = beta-alanine + CO2 [RHEA:19497]

Sub-pathway: (R)-pantothenate from (R)-pantoate and beta-alanine
Step 1 of 1: pantoate--beta-alanine ligase (AMP-forming) (EC 6.3.2.1). Genes: panC (HHL20_17190, A0A7Y0FK41)
  (R)-pantoate + beta-alanine + ATP = (R)-pantothenate + AMP + diphosphate + H(+) [RHEA:10912]
